A KEGG organism pathway
Organism: Rattus norvegicus (rat) (Eukaryotes > Animals > Mammals > Rodents)
Genes are placed on KEGG's reference pathway by orthology. The organism may not use every step.

Reactions
* Riboflavin => FMN. ATP + Riboflavin <=> ADP + FMN (R00549, EC 2.7.1.26). Catalysed by riboflavin kinase: Rfk-ps3 (311241), Rfk (499328).
* FMN => FAD. ATP + FMN <=> Diphosphate + FAD (R00161, EC 2.7.7.2). Catalysed by FAD synthetase: Flad1 (751787).
* FMN => Riboflavin. FMN + H2O <=> Riboflavin + Orthophosphate (R00548, EC 3.1.3.2). Catalysed by tartrate-resistant acid phosphatase type 5: Acp5 (25732); low molecular weight phosphotyrosine protein phosphatase: 102549052, Acp1 (24161), Acp1l1 (302513), Acp1l2 (691592); lysosomal acid phosphatase: Acp2 (24162).
* Riboflavin => Reduced riboflavin. Reduced riboflavin + NADP+ <=> Riboflavin + NADPH + H+ (R05707, EC 1.5.1.30). Catalysed by biliverdin reductase / flavin reductase: Blvrb (292737).
* FAD => FMN. FAD + H2O <=> AMP + FMN (R00160, EC 3.6.1.9). Catalysed by ectonucleotide pyrophosphatase/phosphodiesterase family member 1/3: Enpp3 (54410), Enpp1 (85496).
* FAD => FADH2. FAD + NADPH + H+ <=> FADH2 + NADP+ (R09520, EC 1.5.1.30). Catalysed by biliverdin reductase / flavin reductase: Blvrb.

Compounds on the reference map, across all species
FAD; GTP; FMN; D-Ribulose 5-phosphate; Dimethylallyl diphosphate; Riboflavin; Ribitol; Reduced riboflavin; 5-Amino-6-(5'-phosphoribosylamino)uracil; 2,5-Diamino-6-(5-phospho-D-ribosylamino)pyrimidin-4(3H)-one; FADH2; Prenol; Lumichrome; Reduced FMN; Dimethylbenzimidazole; 6,7-Dimethyl-8-(D-ribityl)lumazine; 5-Amino-6-(5'-phospho-D-ribitylamino)uracil; 5-Amino-6-(1-D-ribitylamino)uracil; 7-Hydroxy-6-methyl-8-ribityllumazine; L-3,4-Dihydroxybutan-2-one 4-phosphate; 2-Amino-5-formylamino-6-(5-phospho-D-ribosylamino)pyrimidin-4(3H)-one; 2,5-Diamino-6-(5-phospho-D-ribitylamino)pyrimidin-4(3H)-one; Dimethylallyl phosphate; Prenylated FMNH2

The pathway described above: Riboflavin metabolism - Rattus norvegicus (rat)
KEGG pathway rno00740
Class: Metabolism > Metabolism of cofactors and vitamins

Related pathways
* Pentose phosphate pathway; Pentose and glucuronate interconversions; Purine metabolism; Porphyrin metabolism; Terpenoid backbone biosynthesis

References
* Vitreschak AG et al. Regulation of riboflavin biosynthesis and transport genes in bacteria by transcriptional and translational attenuation. Nucleic Acids Res 30:3141-51 (2002) doi:10.1093/nar/30.14.3141
* Fischer M et al. Biosynthesis of riboflavin: 6,7-dimethyl-8-ribityllumazine synthase of Schizosaccharomyces pombe. Eur J Biochem 269:519-26 (2002) doi:10.1046/j.0014-2956.2001.02674.x
* Haase I et al. Temperature-dependent presteady state kinetics of lumazine synthase from the hyperthermophilic eubacterium Aquifex aeolicus. J Biol Chem 278:37909-15 (2003) doi:10.1074/jbc.M303090200
* Fischer M et al. Structures and reaction mechanisms of riboflavin synthases of eubacterial and archaeal origin. Biochem Soc Trans 33:780-4 (2005) doi:10.1042/BST0330780
